A KEGG organism pathway
Organism: Tessaracoccus sp. T2.5-30 (Prokaryotes > Bacteria > Actinomycetota > Tessaracoccus)
Genes are placed on KEGG's reference pathway by orthology. The organism may not use every step.

## Genes
* BKM78_04760: transcription-repair coupling factor [K03723; EC 5.6.2.4]
* BKM78_13090: excinuclease ABC subunit
* BKM78_13080: excinuclease ABC subunit
* BKM78_13150: excinuclease ABC subunit

Name of this pathway: Nucleotide excision repair - Tessaracoccus sp. T2.5-30
KEGG pathway tez03420
Class: Genetic Information Processing > Replication and repair

Nucleotide excision repair (NER) is a mechanism to recognize and repair bulky DNA damage caused by compounds, environmental carcinogens, and exposure to UV-light. In humans hereditary defects in the NER pathway are linked to at least three diseases: xeroderma pigmentosum (XP), Cockayne syndrome (CS), and trichothiodystrophy (TTD). The repair of damaged DNA involves at least 30 polypeptides within two different sub-pathways of NER known as transcription-coupled repair (TCR-NER) and global genome repair (GGR-NER). TCR refers to the expedited repair of lesions located in the actively transcribed strand of genes by RNA polymerase II (RNAP II). In GGR-NER the first step of damage recognition involves XPC-hHR23B complex together with XPE complex (in prokaryotes, uvrAB complex). The following steps of GGR-NER and TCR-NER are similar.
